UDP-N-acetyl-alpha-D-glucosamine biosynthesis in Aurantiacibacter rhizosphaerae

Class: Nucleotide-sugar biosynthesis. Proteins placed by automatic annotation (unreviewed entries).

Sub-pathway: UDP-N-acetyl-alpha-D-glucosamine from N-acetyl-alpha-D-glucosamine 1-phosphate
Step 1 of 1: UDP-N-acetylglucosamine diphosphorylase (EC 2.7.7.23); glucosamine-1-phosphate N-acetyltransferase (EC 2.3.1.157). Genes: glmU (GRF63_07070, A0A844XD23)
  N-acetyl-alpha-D-glucosamine 1-phosphate + UTP + H(+) = UDP-N-acetyl-alpha-D-glucosamine + diphosphate [RHEA:13509]
  alpha-D-glucosamine 1-phosphate + acetyl-CoA = N-acetyl-alpha-D-glucosamine 1-phosphate + CoA + H(+) [RHEA:13725]
